One subsystem of KBase model GCF_000953015.1, a genome-scale metabolic model of Candidatus Methylopumilus turicensis: 6 reactions and 6 genes.
The model file names no subsystems; reactions are grouped by the subsystem or pathway that their identifiers have in BiGG, VMH, KEGG or MetaCyc, so a group may be only a fragment of its pathway.

1. (2S,3R)-3-hydroxybutane-1,2,3-tricarboxylate pyruvate-lyase (succinate-forming), EC 4.1.3.30
   Methylisocitrate <=> Pyruvate + Succinate  (cytosol)
   Genes: BN1209_RS02650

2. ATP:propanoate adenylyltransferase, EC 6.2.1.1, 6.2.1.17
   PPi + Propionyladenylate => ATP + Propionate  (cytosol)
   Genes: BN1209_RS03570 and BN1209_RS02635 and BN1209_RS02710

3. Propanoate:CoA ligase (ADP-forming), EC 6.2.1.13
   ATP + CoA + Propionate <=> ADP + Phosphate + Propionyl-CoA  (cytosol)
   Genes: BN1209_RS03570 and BN1209_RS02635 and BN1209_RS02710

4. propanoyl-CoA:oxaloacetate C-propanoyltransferase (thioester-hydrolysing, 1-carboxyethyl-forming), EC 2.3.3.5, 4.1.3.31
   H2O + Oxaloacetate + Propionyl-CoA => CoA + H+ + 2-Methylcitrate  (cytosol)
   Genes: BN1209_RS02645

5. 2-Hydroxybutane-1,2,3-tricarboxylate hydro-lyase, EC 4.2.1.79
   2-Methylcitrate <=> H2O + cis-2-Methylaconitate  (cytosol)
   Genes: BN1209_RS08865

6. Propionyladenylate:CoA propionyltransferase, EC 6.2.1.1, 6.2.1.17
   CoA + Propionyladenylate => AMP + H+ + Propionyl-CoA  (cytosol)
   Genes: BN1209_RS03570 and BN1209_RS02635 and BN1209_RS02710

Genes: BN1209_RS02645, BN1209_RS02650, BN1209_RS03570, BN1209_RS02635, BN1209_RS02710, BN1209_RS08865

Subsystem: Propanoate metabolism